L-histidine biosynthesis in Lactococcus cremoris subsp. cremoris MG1363

Class: Amino-acid biosynthesis. Proteins placed by automatic annotation (unreviewed entries).

Sub-pathway: L-histidine from 5-phospho-alpha-D-ribose 1-diphosphate
Step 3 of 9: phosphoribosyl-AMP cyclohydrolase (EC 3.5.4.19); phosphoribosyl-ATP diphosphatase (EC 3.6.1.31). Genes: hisI (llmg_1289, A2RKR6)
  1-(5-phospho-beta-D-ribosyl)-5'-AMP + H2O = 1-(5-phospho-beta-D-ribosyl)-5-[(5-phospho-beta-D-ribosylamino)methylideneamino]imidazole-4-carboxamide [RHEA:20049]
  1-(5-phospho-beta-D-ribosyl)-ATP + H2O = 1-(5-phospho-beta-D-ribosyl)-5'-AMP + diphosphate + H(+) [RHEA:22828]
Step 5 of 9: imidazole glycerol-phosphate synthase (EC 4.3.2.10); glutaminase (EC 3.5.1.2). Genes: hisH (llmg_1292, A2RKR9)
  5-[(5-phospho-1-deoxy-D-ribulos-1-ylimino)methylamino]-1-(5-phospho-beta-D-ribosyl)imidazole-4-carboxamide + L-glutamine = D-erythro-1-(imidazol-4-yl)glycerol 3-phosphate + 5-amino-1-(5-phospho-beta-D-ribosyl)imidazole-4-carboxamide + L-glutamate + H(+) [RHEA:24793]
  L-glutamine + H2O = L-glutamate + NH4(+) [RHEA:15889]
Step 8 of 9: histidinol-phosphatase (EC 3.1.3.15). Genes: hisK (llmg_1288, A2RKR5)
  L-histidinol phosphate + H2O = L-histidinol + phosphate [RHEA:14465]
Step 9 of 9: histidinol dehydrogenase (EC 1.1.1.23). Genes: hisD (llmg_1295, A2RKS2)
  L-histidinol + 2 NAD(+) + H2O = L-histidine + 2 NADH + 3 H(+) [RHEA:20641]
